A KEGG organism pathway
Organism: Lagenorhynchus albirostris (white-beaked dolphin) (Eukaryotes > Animals > Mammals > Artiodactyla)
Genes are placed on KEGG's reference pathway by orthology. The organism may not use every step.

## Interactions and regulation (reference wiring, genes placed by orthology)
  132511404 [FCGR3] activates SYK.
  SYK activates MAP3K7.
  MAP3K7 activates MAP2K1/MAP2K2 by phosphorylation.
  MAP2K1/MAP2K2 activates MAPK3/MAPK1 by phosphorylation.
  MAPK3/MAPK1 indirectly activates the complex of CYBB + 132509253 [CYBA] + NCF1 + NCF2 + RAC1/RAC2/132514445 [RAC1] + NCF4.
  The complex of CYBB + 132509253 [CYBA] + NCF1 + NCF2 + RAC1/RAC2/132514445 [RAC1] + NCF4 activates Hydrogen peroxide/Superoxide.
  Hydrogen peroxide/Superoxide indirectly activates 132517852 [ELANE].
  132517852 [ELANE] changes state to 132517852 [ELANE].
  RAF1 activates MAP2K1/MAP2K2 by phosphorylation.
  TLR7/TLR8 indirectly activates the complex of CYBB + 132509253 [CYBA] + NCF1 + NCF2 + RAC1/RAC2/132514445 [RAC1] + NCF4.
  12-O-Tetradecanoylphorbol 13-acetate indirectly activates PRKCA/PRKCB/PRKCG.
  PRKCA/PRKCB/PRKCG activates ATG7.
  PRKCA/PRKCB/PRKCG indirectly activates the complex of CYBB + 132509253 [CYBA] + NCF1 + NCF2 + RAC1/RAC2/132514445 [RAC1] + NCF4.
  SRC activates 132511397 [FCGR2A], ITGB2/132505106 [ITGAM], ITGAL/ITGB2, CLEC7A, 132505106 [ITGAM], CR1 and C5AR1.
  132511397 [FCGR2A] binds SYK.
  SYK activates PLCB4 group (PLCB4, PLCB1, PLCB2, PLCB3, PLCG1, PLCG2) and PIK3CD group (PIK3CD, PIK3CB, PIK3CA, PIK3R3, PIK3R1, PIK3R2).
  SYK indirectly activates MAPK3/MAPK1.
  PLCB4 group activates Diacylglycerol and D-myo-Inositol 1,4,5-trisphosphate.
  Diacylglycerol activates PRKCA/PRKCB/PRKCG.
  PIK3CD group activates Phosphatidylinositol-3,4,5-trisphosphate.
  Phosphatidylinositol-3,4,5-trisphosphate activates AKT3/AKT2/AKT1 and NFKB1/RELA.
  AKT3/AKT2/AKT1 indirectly activates MTOR.
  MTOR indirectly activates ATG7.
  CLEC7A binds SYK.
  ITGAL/ITGB2 binds SYK.
  ITGB2/132505106 [ITGAM] binds SYK.
  C5AR1 binds SYK.
  C5AR1 indirectly activates Calcium cation.
  Calcium cation indirectly activates PADI4.
  PADI4 changes state to PADI4.
  CR1 binds SYK.
  CR1 indirectly activates Calcium cation.
  132505106 [ITGAM] binds SYK.
  132505106 [ITGAM] indirectly activates Calcium cation.
  VDAC1 group (VDAC1, VDAC2, VDAC3, SLC25A4, SLC25A5, SLC25A6, SLC25A31, PPIF, 132524404 [VDAC1], 132529314 [VDAC3]) indirectly activates Hydrogen peroxide/Superoxide.
  MPO changes state to MPO.
  beta-D-Glucan activates ITGB2/132505106 [ITGAM] and ITGAL/ITGB2.
  beta-D-Glucan activates CLEC7A.
  Mannan activates ITGB2/132505106 [ITGAM] and ITGAL/ITGB2.
  C3 activates 132505106 [ITGAM].
  C3 activates CR1.
  C5 activates C5AR1.
  Lipopolysaccharide activates 132519720 [TLR2] and TLR4.
  TLR4 indirectly activates MAPK13 group (MAPK13, MAPK14, MAPK11, MAPK12).
  132519720 [TLR2] indirectly activates MAPK3/MAPK1.
  The complex of ITGA2B + ITGB3 binds FGA/FGB/FGG.
  FGA/FGB/FGG binds ITGB2/132505106 [ITGAM].
  132511093 [HMGB1]/132520639 [HMGB1] activates 132519720 [TLR2] and TLR4.
  VWF binds ITGB2/132505106 [ITGAM].
  132526269 [CASP4] activates GSDMD.
  SELP activates SELPLG.
  132511093 [HMGB1]/132520639 [HMGB1] activates AGER.
  CASP1 activates GSDMD.

## Genes
  PIK3CD (132515254): phosphatidylinositol-4,5-bisphosphate 3-kinase catalytic subunit alpha/beta/delta [K00922; EC 2.7.1.153]
  PIK3CB (132520904): phosphatidylinositol-4,5-bisphosphate 3-kinase catalytic subunit alpha/beta/delta [K00922; EC 2.7.1.153]
  PIK3CA (132521007): phosphatidylinositol-4,5-bisphosphate 3-kinase catalytic subunit alpha/beta/delta [K00922; EC 2.7.1.153]
  PLCG1 (132506479): phosphatidylinositol phospholipase C, gamma-1 [K01116; EC 3.1.4.11]
  132530682: cathepsin G-like isoform X1 [K01319; EC 3.4.21.20]
  132530695: cathepsin G-like isoform X1 [K01319; EC 3.4.21.20]
  132517852: leukocyte elastase [K01327; EC 3.4.21.37]
  CASP1 (132525375): caspase 1 [K01370; EC 3.4.22.36]
  NFKB1 (132519670): nuclear factor NF-kappa-B p105 subunit [K02580]
  PIK3R3 (132514819): phosphoinositide-3-kinase regulatory subunit alpha/beta/delta [K02649]
  PIK3R1 (132516864): phosphoinositide-3-kinase regulatory subunit alpha/beta/delta [K02649]
  PIK3R2 (132517475): phosphoinositide-3-kinase regulatory subunit alpha/beta/delta [K02649]
  PRKCA (132511773): classical protein kinase C alpha type [K02677; EC 2.7.11.13]
  VWF (132530057): von Willebrand factor [K03900]
  FGA (132519229): fibrinogen alpha chain [K03903]
  FGB (132519228): fibrinogen beta chain [K03904]
  FGG (132519230): fibrinogen gamma chain [K03905]
  C3 (132518715): complement component 3 [K03990]
  C5 (132523395): complement component 5 [K03994]
  C5AR1 (132509466): C5a anaphylatoxin chemotactic receptor 1 [K04010]
  CR1 (132515393): complement component (3b/4b) receptor 1 [K04011]
  RAF1 (132526780): RAF proto-oncogene serine/threonine-protein kinase [K04366; EC 2.7.11.1]
  MAP2K1 (132522244): mitogen-activated protein kinase kinase 1 [K04368; EC 2.7.12.2]
  MAP2K2 (132517752): mitogen-activated protein kinase kinase 2 [K04369; EC 2.7.12.2]
  MAPK3 (132504703): mitogen-activated protein kinase 1/3 [K04371; EC 2.7.11.24]
  MAPK1 (132532361): mitogen-activated protein kinase 1/3 [K04371; EC 2.7.11.24]
  RAC1 (132504801): Ras-related C3 botulinum toxin substrate 1 [K04392]
  132514445: Ras-related C3 botulinum toxin substrate 1 [K04392]
  132526269: caspase 4 [K04394; EC 3.4.22.57, 3.4.22.64]
  MAP3K7 (132530548): mitogen-activated protein kinase kinase kinase 7 [K04427; EC 2.7.11.25]
  MAPK13 (132527277): p38 MAP kinase [K04441; EC 2.7.11.24]
  MAPK14 (132527278): p38 MAP kinase [K04441; EC 2.7.11.24]
  MAPK11 (132528628): p38 MAP kinase [K04441; EC 2.7.11.24]
  MAPK12 (132529799): p38 MAP kinase [K04441; EC 2.7.11.24]
  AKT3 (132508501): RAC serine/threonine-protein kinase [K04456; EC 2.7.11.1]
  AKT2 (132510312): RAC serine/threonine-protein kinase [K04456; EC 2.7.11.1]
  AKT1 (132520052): RAC serine/threonine-protein kinase [K04456; EC 2.7.11.1]
  RELA (132525632): transcription factor p65 [K04735]
  CLCN4 (132512863): chloride channel 3/4/5 [K05012]
  CLCN5 (132512900): chloride channel 3/4/5 [K05012]
  CLCN3 (132523933): chloride channel 3/4/5 [K05012]
  TLR7 (132512922): toll-like receptor 7 [K05404]
  ACTB (132505602): actin beta/gamma 1 [K05692]
  ACTG1 (132511548): actin beta/gamma 1 [K05692]
  SRC (132504717): tyrosine-protein kinase Src [K05704; EC 2.7.10.2]
  ITGAL (132504687): integrin alpha L [K05718]
  SYK (132523000): spleen tyrosine kinase [K05855; EC 2.7.10.2]
  PLCB4 (132504838): phosphatidylinositol phospholipase C, beta [K05858; EC 3.1.4.11]
  PLCB1 (132505000): phosphatidylinositol phospholipase C, beta [K05858; EC 3.1.4.11]
  PLCB2 (132519210): phosphatidylinositol phospholipase C, beta [K05858; EC 3.1.4.11]
  PLCB3 (132525685): phosphatidylinositol phospholipase C, beta [K05858; EC 3.1.4.11]
  PLCG2 (132509732): phosphatidylinositol phospholipase C, gamma-2 [K05859; EC 3.1.4.11]
  VDAC1 (132517061): voltage-dependent anion channel protein 1 [K05862]
  132524404: voltage-dependent anion channel protein 1 [K05862]
  SLC25A4 (132512616): solute carrier family 25 (mitochondrial adenine nucleotide translocator), member 4/5/6/31 [K05863]
  SLC25A5 (132512938): solute carrier family 25 (mitochondrial adenine nucleotide translocator), member 4/5/6/31 [K05863]
  SLC25A6 (132513935): solute carrier family 25 (mitochondrial adenine nucleotide translocator), member 4/5/6/31 [K05863]
  SLC25A31 (132519507): solute carrier family 25 (mitochondrial adenine nucleotide translocator), member 4/5/6/31 [K05863]
  HDAC1 (132514996): histone deacetylase 1/2 [K06067; EC 3.5.1.98]
  132518018: histone deacetylase 1/2 [K06067; EC 3.5.1.98]
  HDAC2 (132530607): histone deacetylase 1/2 [K06067; EC 3.5.1.98]
  GP1BA (132511806): platelet glycoprotein Ib alpha chain [K06261]
  132505106: integrin alpha M [K06461]
  132511404: low affinity immunoglobulin gamma Fc receptor III [K06463]
  ITGB2 (132521382): integrin beta 2 [K06464]
  132511397: low affinity immunoglobulin gamma Fc receptor II-a [K06472]
  ITGA2B (132511329): (RefSeq) integrin alpha-IIb [K06476]
  ITGB3 (132511544): integrin beta 3 [K06493]
  SELP (132510974): selectin, platelet [K06496]
  SELPLG (132532350): selectin P ligand [K06544]
  MTOR (132515236): serine/threonine-protein kinase mTOR [K07203; EC 2.7.11.1]
  RAC2 (132528957): Ras-related C3 botulinum toxin substrate 2 [K07860]
  132509253: cytochrome b-245, alpha polypeptide [K08009]
  NCF2 (132510094): neutrophil cytosolic factor 2 [K08010]
  NCF1 (132505210): neutrophil cytosolic factor 1 [K08011]
  NCF4 (132529064): neutrophil cytosolic factor 4 [K08012]
  ATG7 (132526787): ubiquitin-like modifier-activating enzyme ATG7 [K08337]
  PPIF (132507447): peptidyl-prolyl isomerase F (cyclophilin D) [K09565; EC 5.2.1.8]
  AQP9 (132531531): aquaporin-9 [K09877]
  CLEC7A (132529160): C-type lectin domain family 7 member A [K10074]
  132519720: toll-like receptor 2 [K10159]
  TLR4 (132523403): toll-like receptor 4 [K10160]
  TLR8 (132513372): toll-like receptor 8 [K10170]
  MPO (132510944): myeloperoxidase [K10789; EC 1.11.2.2]
  132511093: high mobility group protein B1-like [K10802]
  132520639: high mobility group protein B1-like [K10802]
  132514421: histone H2A type 2-C [K11251]
  132514426: histone H2A type 2-A-like [K11251]
  132519190: histone H2A.Z isoform X1 [K11251]
  132529116: histone H2A.J [K11251]
  132514423: histone H2B type 2-E-like [K11252]
  132515989: histone H2B type 2-E-like [K11252]
  132518624: histone H2B type 3-B isoform X1 [K11252]
  132527612: histone H2B type 1-N [K11252]
  132527615: histone H2B type 1-J-like [K11252]
  132527616: histone H2B type 1-C/E/F/G/I-like [K11252]
  132527644: histone H2B type 1-A-like [K11252]
  132514424: histone H3 [K11253]
  132527588: histone H3.1-like [K11253]
  132527596: histone H3.1 [K11253]
  132527940: uncharacterized protein LOC132527940 [K11253]
  132527941: uncharacterized protein LOC132527941 [K11253]
  132528037: histone H3.3A-like [K11253]
  132527633: histone H4 [K11254]
  132527635: histone H4 [K11254]
  132529820: histone H4 [K11254]
  HDAC3 (132517159): histone deacetylase 3 [K11404; EC 3.5.1.98]
  HDAC8 (132513353): histone deacetylase 8 [K11405; EC 3.5.1.98]
  HDAC5 (132511565): histone deacetylase 4/5 [K11406; EC 3.5.1.98]
  HDAC4 (132521972): histone deacetylase 4/5 [K11406; EC 3.5.1.98]
  HDAC6 (132512965): (RefSeq) histone deacetylase 6 isoform X1 [K11407; EC 3.5.1.98]
  HDAC7 (132529643): histone deacetylase 7 [K11408; EC 3.5.1.98]
  HDAC9 (132524758): histone deacetylase 9 [K11409; EC 3.5.1.98]
  HDAC11 (132526748): histone deacetylase 11 [K11418; EC 3.5.1.98]
  132527860: cathelicidin-6-like [K13916]
  VDAC2 (132506777): voltage-dependent anion channel protein 2 [K15040]
  VDAC3 (132512623): voltage-dependent anion channel protein 3 [K15041]
  132529314: voltage-dependent anion channel protein 3 [K15041]
  HDAC10 (132529268): histone deacetylase 10 [K18671; EC 3.5.1.98]
  PRKCB (132504690): classical protein kinase C beta type [K19662; EC 2.7.11.13]
  PRKCG (132509757): classical protein kinase C gamma type [K19663; EC 2.7.11.13]
  AGER (132527447): receptor for advanced glycosylation end products [K19722]
  GSDMD (132508099): gasdermin-D [K20917]
  CYBB (132513311): NADPH oxidase 2 [K21421; EC 1.-.-.-]
  AZU1 (132517929): azurocidin [K24665]
  PADI4 (132515602): protein-arginine deiminase 4 [K24669; EC 3.5.3.15]

The pathway described above: Neutrophil extracellular trap formation - Lagenorhynchus albirostris (white-beaked dolphin)
KEGG pathway lalb04613
Class: Organismal Systems > Immune system
